Organism: Moina brachiata. Proteins placed by automatic annotation (unreviewed entries).

Sub-pathway: glutaryl-CoA from L-lysine
Step 1 of 6: saccharopine dehydrogenase (NADP(+), L-lysine-forming) (EC 1.5.1.8); saccharopine dehydrogenase (NAD(+), L-glutamate-forming) (EC 1.5.1.9). Genes: EOG090X0141 (A0A4Y7NI05)
  L-saccharopine + NADP(+) + H2O = L-lysine + 2-oxoglutarate + NADPH + H(+) [RHEA:19373]
  L-saccharopine + NAD(+) + H2O = (S)-2-amino-6-oxohexanoate + L-glutamate + NADH + H(+) [RHEA:24520]

Pathway: L-lysine degradation via saccharopine pathway (amino-acid degradation) in Moina brachiata.
